Thiamine biosynthesis in Ruminiclostridium cellulolyticum H10

Genome GCF_000022065.1 (Clostridia); 7 of 11 orthologous groups present.

- ThiC, 4-amino-2-methyl-5-hydroxymethylpyrimidine (HMP) synthase ThiC (COG0422; EC 4.1.99.17): CCEL_RS10080 (WP_015925443.1, 436 aa)
- ThiD, Hydroxymethylpyrimidine/phosphomethylpyrimidine kinase (COG0351; EC 2.7.1.49;EC 2.7.4.7): CCEL_RS10085 (WP_015925444.1, 270 aa)
- ThiE, Thiamine monophosphate synthase (COG0352; EC 2.5.1.3): CCEL_RS10070 (WP_015925441.1, 210 aa)
- ThiI, Adenylyl- and sulfurtransferase ThiI (COG0301; EC 2.8.1.4): CCEL_RS08490 (WP_015925149.1, 392 aa)
- ThiH, 2-iminoacetate synthase ThiH (COG1060; EC 4.1.99.19): CCEL_RS15605 (WP_015926454.1, 470 aa)
- ThiM, Hydroxyethylthiazole kinase (COG2145; EC 2.7.1.50): CCEL_RS10075 (WP_015925442.1, 273 aa)
- ThiN, Thiamine pyrophosphokinase (COG1564; EC 2.7.6.2): CCEL_RS07760 (WP_015925031.1, 211 aa)
Not found in this genome: ThiS (COG2104), ThiG (COG2022), ThiL (COG0611), ThiR (COG1992)
